Protein export - Pseudactinotalea sp. HY158
KEGG pathway psei03060
Organism: Pseudactinotalea sp. HY158 (Prokaryotes > Bacteria > Actinomycetota > Pseudactinotalea)
Projected from a reference pathway through KEGG orthologs, so not all of it need apply to this organism.
Class: Genetic Information Processing > Folding, sorting and degradation

[Genes]
- secY (GCE65_13595): preprotein translocase subunit SecY [K03076]
- secE (GCE65_13775): preprotein translocase subunit SecE [K03073]
- secG (GCE65_06690): preprotein translocase subunit SecG [K03075]
- secD (GCE65_07315): protein translocase subunit SecD [K03072]
- secF (GCE65_07320): protein translocase subunit SecF [K03074]
- GCE65_07310: hypothetical protein [K03210]
- yidC (GCE65_16080): membrane protein insertase YidC [K03217]
- secA (GCE65_04605): preprotein translocase subunit SecA [K03070; EC 7.4.2.8]
- GCE65_10655: signal recognition particle protein [K03106; EC 3.6.5.4]
- ffs (GCE65_01570): signal recognition particle sRNA small type [K01983]
- ftsY (GCE65_10660): signal recognition particle-docking protein FtsY [K03110]
- tatA (GCE65_07605): twin-arginine translocase TatA/TatE family subunit [K03116]
- tatC (GCE65_07610): twin-arginine translocase subunit TatC [K03118]
- lepB (GCE65_10605): signal peptidase I [K03100; EC 3.4.21.89]
- GCE65_10120: signal peptidase II [K03101; EC 3.4.23.36]
- GCE65_03225: signal peptidase I [K13280; EC 3.4.21.89]
